One subsystem of EMBL GEMs Oceanivirga salmonicida AVG 2115, a genome-scale metabolic model of Oceanivirga salmonicida AVG 2115: 4 reactions and 1 gene.
The model file names no subsystems; reactions are grouped by the subsystem or pathway that their identifiers have in BiGG, VMH, KEGG or MetaCyc, so a group may be only a fragment of its pathway.

reaction | equation | compartment | EC | gene rule | PMID
Benzoylsuccinyl-CoA thiolase | Coenzyme A + 4 H+ + O-Succinylbenzoyl-CoA ⇌ Succinyl-CoA + Benzoyl-CoA | cytosol | - | - | -
Benzaldehyde dehydrogenase | H2O + Nicotinamide adenine dinucleotide + Benzaldehyde → 2 H+ + Nicotinamide adenine dinucleotide - reduced + Benzoate | cytosol | 1.2.1.29 | WP_067140426.1 | -
Benzoate CoA ligase | ATP + Coenzyme A + 4 H+ + Benzoate → AMP + Diphosphate + Benzoyl-CoA | cytosol | 6.2.1.25 | - | -
VNDH 2 | H2O + Nicotinamide adenine dinucleotide + 4-Hydroxybenzaldehyde → 4-Hydroxybenzoate + 2 H+ + Nicotinamide adenine dinucleotide - reduced | cytosol | 1.2.1.64 | WP_067140426.1 | -

Subsystem: Aromatic Compound degradation